XMP biosynthesis via de novo pathway in Falsochrobactrum ovis

Class: Purine metabolism. Proteins placed by automatic annotation (unreviewed entries).

Sub-pathway: XMP from IMP
Step 1 of 1: IMP dehydrogenase (EC 1.1.1.205). Genes: guaB (C7374_12511, A0A364JRL5)
  IMP + NAD(+) + H2O = XMP + NADH + H(+) [RHEA:11708]
